Organism: Carpinus fangiana
Source: MapMan bin assignment (PLAZA 5.0)

Genes assigned to this bin (1):
- Cfa002981

MapMan bin: Protein homeostasis > ubiquitin-proteasome system > ubiquitin-fold protein conjugation > RUB/NEDD8 conjugation (neddylation) > RUB ligase E3 activities > RUB ligase E3 protein (RBX1)
Identifier: 19.2.2.3.4.1
Parent bin: Protein homeostasis > ubiquitin-proteasome system > ubiquitin-fold protein conjugation > RUB/NEDD8 conjugation (neddylation) > RUB ligase E3 activities
